Pathway: Pyrimidine metabolism - Richelia sinica
KEGG pathway rsin00240
Organism: Richelia sinica (Prokaryotes > Bacteria > Cyanobacteriota > Richelia)
Projected from a reference pathway through KEGG orthologs, so not all of it need apply to this organism.
Only part of this genome's gene assignments is listed here.
Class: Metabolism > Nucleotide metabolism

[Pyrimidine ribonucleotide biosynthesis, UMP => UDP/UTP,CDP/CTP (module M00052, complete in this genome)]
Step 1: UMP <=> UDP. ATP + UMP <=> ADP + UDP (R00158, EC 2.7.4.22). Catalysed by uridylate kinase: B6N60_04707.
Step 2: UDP <=> UTP. ATP + UDP <=> ADP + UTP (R00156, EC 2.7.4.6). Catalysed by nucleoside-diphosphate kinase: B6N60_04417.
Step 3: UTP => CTP. ATP + UTP + Ammonia <=> ADP + Orthophosphate + CTP (R00571, EC 6.3.4.2). Catalysed by CTP synthase: B6N60_00904. Alternatively: ATP + UTP + L-Glutamine + H2O <=> ADP + Orthophosphate + CTP + L-Glutamate (R00573, EC 6.3.4.2). Catalysed by CTP synthase: B6N60_00904.
Step 4: CTP <=> CDP. ATP + CDP <=> ADP + CTP (R00570, EC 2.7.4.6). Catalysed by nucleoside-diphosphate kinase: B6N60_04417.

[De novo pyrimidine biosynthesis, glutamine (+ PRPP) => UMP (module M00051, partly present)]
Step 1: L-Glutamine => Carbamoyl phosphate. 2 ATP + L-Glutamine + HCO3- + H2O <=> 2 ADP + Orthophosphate + L-Glutamate + Carbamoyl phosphate (R00575, EC 6.3.5.5). Catalysed by carbamoyl-phosphate synthase large subunit: B6N60_01744; carbamoyl-phosphate synthase small subunit: B6N60_01693.
Step 2: Carbamoyl phosphate => N-Carbamoyl-L-aspartate. Carbamoyl phosphate + L-Aspartate <=> Orthophosphate + N-Carbamoyl-L-aspartate (R01397, EC 2.1.3.2). Catalysed by aspartate carbamoyltransferase catalytic subunit: B6N60_00733.
Step 3: N-Carbamoyl-L-aspartate <=> (S)-Dihydroorotate. (S)-Dihydroorotate + H2O <=> N-Carbamoyl-L-aspartate (R01993, EC 3.5.2.3). Catalysed by dihydroorotase: B6N60_02199, B6N60_04511.
Step 4: (S)-Dihydroorotate <=> Orotate. (S)-Dihydroorotate + Fumarate <=> Orotate + Succinate (R01867, EC 1.3.98.1). Catalysed by dihydroorotate dehydrogenase (fumarate): B6N60_01082. Alternatively: (S)-Dihydroorotate + Quinone <=> Orotate + Hydroquinone (R01868, EC 1.3.5.2). Catalysed by dihydroorotate dehydrogenase: B6N60_00209.
Step 5: Orotate + 5-Phospho-alpha-D-ribose 1-diphosphate <=> Orotidine 5'-phosphate. Orotidine 5'-phosphate + Diphosphate <=> Orotate + 5-Phospho-alpha-D-ribose 1-diphosphate (R01870, EC 2.4.2.10). Catalysed by orotate phosphoribosyltransferase: B6N60_03479.
Step 6: Orotidine 5'-phosphate => UMP. Orotidine 5'-phosphate <=> UMP + CO2 (R00965, EC 4.1.1.23). Catalysed by orotidine-5'-phosphate decarboxylase: B6N60_04142.

[Pyrimidine deoxyribonucleotide biosynthesis, UDP => dTTP (module M00938, partly present)]
Step 1: UDP => dUDP. Reaction R02018.
Step 2: dUDP <=> dUTP. ATP + dUDP <=> ADP + dUTP (R02331, EC 2.7.4.6). Catalysed by nucleoside-diphosphate kinase: B6N60_04417.
Step 3: dUTP => dUMP. Reaction R02100.
Step 4: dUMP => dTMP. dUMP + 5,10-Methylenetetrahydrofolate <=> Dihydrofolate + dTMP (R02101, EC 2.1.1.45). Catalysed by thymidylate synthase: B6N60_04038.
Step 5: dTMP => dTDP. ATP + dTMP <=> ADP + dTDP (R02094, EC 2.7.4.9). Catalysed by dTMP kinase: B6N60_04641.
Step 6: dTDP <=> dTTP. ATP + dTDP <=> ADP + dTTP (R02093, EC 2.7.4.6). Catalysed by nucleoside-diphosphate kinase: B6N60_04417.

[Further reactions]
* 3-Oxopropanoate => 3-Hydroxypropanoate. 3-Hydroxypropanoate + NADP+ <=> 3-Oxopropanoate + NADPH + H+ (R09289, EC 1.1.1.-). Catalysed by 3-hydroxy acid dehydrogenase / malonic semialdehyde reductase: B6N60_01313.
* Uracil => UMP. UMP + Diphosphate <=> Uracil + 5-Phospho-alpha-D-ribose 1-diphosphate (R00966, EC 2.4.2.9). Catalysed by uracil phosphoribosyltransferase: B6N60_01664; pyrimidine operon attenuation protein / uracil phosphoribosyltransferase: B6N60_00519.
* UMP => Uridine. UMP + H2O <=> Uridine + Orthophosphate (R00963, EC 3.1.3.5). Catalysed by 5'/3'-nucleotidase: B6N60_00193, B6N60_03333.
* Uridine <=> Uracil. Uridine + Orthophosphate <=> Uracil + alpha-D-Ribose 1-phosphate (R01876, EC 2.4.2.3). Catalysed by uridine phosphorylase: B6N60_01193.
* dUMP => dUDP. ATP + dUMP <=> ADP + dUDP (R02098, EC 2.7.4.9). Catalysed by dTMP kinase: B6N60_04641.
* dUMP => Deoxyuridine. dUMP + H2O <=> Deoxyuridine + Orthophosphate (R02102, EC 3.1.3.5). Catalysed by 5'/3'-nucleotidase: B6N60_00193, B6N60_03333.
* Deoxyuridine <=> Uracil. Deoxyuridine + Orthophosphate <=> Uracil + 2-Deoxy-D-ribose 1-phosphate (R02484, EC 2.4.2.3). Catalysed by uridine phosphorylase: B6N60_01193.
* dTMP => Thymidine. dTMP + H2O <=> Thymidine + Orthophosphate (R01569, EC 3.1.3.5). Catalysed by 5'/3'-nucleotidase: B6N60_00193, B6N60_03333.
* UTP => dUTP. dUTP + Thioredoxin disulfide + H2O <=> UTP + Thioredoxin (R02023, EC 1.17.4.2). Catalysed by ribonucleotide reductase, class II: B6N60_04990.
* Cytosine => Uracil. Cytosine + H2O <=> Uracil + Ammonia (R00974, EC 3.5.4.1). Catalysed by cytosine/creatinine deaminase: B6N60_02207.
* CMP => Cytidine. CMP + H2O <=> Cytidine + Orthophosphate (R00511, EC 3.1.3.5). Catalysed by 5'/3'-nucleotidase: B6N60_00193, B6N60_03333.
* CMP <=> CDP. ATP + CMP <=> ADP + CDP (R00512, EC 2.7.4.25). Catalysed by pantoate ligase / CMP/dCMP kinase: B6N60_03900.
* dCDP <=> dCTP. ATP + dCDP <=> ADP + dCTP (R02326, EC 2.7.4.6). Catalysed by nucleoside-diphosphate kinase: B6N60_04417.
* dCMP => dUMP. dCMP + H2O <=> dUMP + Ammonia (R01663, EC 3.5.4.12). Catalysed by dCMP deaminase: B6N60_04041.
* dCMP => Deoxycytidine. dCMP + H2O <=> Deoxycytidine + Orthophosphate (R01664, EC 3.1.3.5). Catalysed by 5'/3'-nucleotidase: B6N60_00193, B6N60_03333.
* dCMP <=> dCDP. ATP + dCMP <=> ADP + dCDP (R01665, EC 2.7.4.25). Catalysed by pantoate ligase / CMP/dCMP kinase: B6N60_03900.
* 2'-Deoxy-5-hydroxymethylcytidine-5'-diphosphate => 2'-Deoxy-5-hydroxymethylcytidine-5'-triphosphate. 2'-Deoxy-5-hydroxymethylcytidine-5'-diphosphate + ATP <=> 2'-Deoxy-5-hydroxymethylcytidine-5'-triphosphate + ADP (R00139, EC 2.7.4.6). Catalysed by nucleoside-diphosphate kinase: B6N60_04417.
* CTP => dCTP. dCTP + Thioredoxin disulfide + H2O <=> CTP + Thioredoxin (R02022, EC 1.17.4.2). Catalysed by ribonucleotide reductase, class II: B6N60_04990.
* 5-Methylcytosine => Thymine. 5-Methylcytosine + H2O <=> Thymine + Ammonia (R01411, EC 3.5.4.1). Catalysed by cytosine/creatinine deaminase: B6N60_02207.
* 3'-UMP => Uridine. 3'-UMP + H2O <=> Uridine + Orthophosphate (R01877, EC 3.1.3.6). Catalysed by 5'/3'-nucleotidase: B6N60_00193, B6N60_03333.
* 3'-CMP => Cytidine. 3'-CMP + H2O <=> Cytidine + Orthophosphate (R02370, EC 3.1.3.6). Catalysed by 5'/3'-nucleotidase: B6N60_00193, B6N60_03333.

[Modules complete in this genome]
* Pyrimidine ribonucleotide biosynthesis, UMP => UDP/UTP,CDP/CTP (M00052)
